EIF5A hypusination in Coturnix japonica

Class: Protein modification. Proteins placed by automatic annotation (unreviewed entries).

Member: deoxyhypusine monooxygenase (EC 1.14.99.29). Genes: DOHH (A0A8C2T3G8)
  [eIF5A protein]-deoxyhypusine + AH2 + O2 = [eIF5A protein]-hypusine + A + H2O [RHEA:14101]
